Riboflavin biosynthesis in Tranquillimonas alkanivorans

Class: Cofactor biosynthesis. Proteins placed by automatic annotation (unreviewed entries).

Sub-pathway: 2-hydroxy-3-oxobutyl phosphate from D-ribulose 5-phosphate
Step 1 of 1: 3,4-dihydroxy-2-butanone-4-phosphate synthase (EC 4.1.99.12). Genes: ribB (SAMN04488047_107176, A0A1I5QY68)
  D-ribulose 5-phosphate = (2S)-2-hydroxy-3-oxobutyl phosphate + formate + H(+) [RHEA:18457]

Sub-pathway: 5-amino-6-(D-ribitylamino)uracil from GTP
Step 1 of 4: GTP cyclohydrolase II (EC 3.5.4.25). Genes: ribA (SAMN04488047_1419, A0A1I5W790)
  GTP + 4 H2O = 2,5-diamino-6-hydroxy-4-(5-phosphoribosylamino)-pyrimidine + formate + 2 phosphate + 3 H(+) [RHEA:23704]
Step 2 of 4: diaminohydroxyphosphoribosylaminopyrimidine deaminase (EC 3.5.4.26); 5-amino-6-(5-phosphoribosylamino)uracil reductase (EC 1.1.1.193). Genes: SAMN04488047_11176 (A0A1I5SLL2)
  2,5-diamino-6-hydroxy-4-(5-phosphoribosylamino)-pyrimidine + H2O + H(+) = 5-amino-6-(5-phospho-D-ribosylamino)uracil + NH4(+) [RHEA:21868]
  5-amino-6-(5-phospho-D-ribitylamino)uracil + NADP(+) = 5-amino-6-(5-phospho-D-ribosylamino)uracil + NADPH + H(+) [RHEA:17845]

Sub-pathway: riboflavin from 2-hydroxy-3-oxobutyl phosphate and 5-amino-6-(D-ribitylamino)uracil
Step 1 of 2: 6,7-dimethyl-8-ribityllumazine synthase (EC 2.5.1.78). Genes: ribH (SAMN04488047_107175, A0A1I5QYL4)
  (2S)-2-hydroxy-3-oxobutyl phosphate + 5-amino-6-(D-ribitylamino)uracil = 6,7-dimethyl-8-(1-D-ribityl)lumazine + phosphate + 2 H2O + H(+) [RHEA:26152]
